# Tryptophan metabolism - Chrysemys picta (western painted turtle)
KEGG pathway cpic00380
Organism: Chrysemys picta (western painted turtle) (Eukaryotes > Animals > Reptiles > Testudines)
Projected from a reference pathway through KEGG orthologs, so not all of it need apply to this organism.
Class: Metabolism > Amino acid metabolism

Tryptophan metabolism, tryptophan => kynurenine => 2-aminomuconate (module M00038, complete in this genome)
Step 1: L-Tryptophan => L-Formylkynurenine. L-Tryptophan + Oxygen <=> L-Formylkynurenine (R00678, EC 1.13.11.11, 1.13.11.52). Catalysed by tryptophan 2,3-dioxygenase: TDO2 (101947033); indoleamine 2,3-dioxygenase: 101943268, 101943538.
Step 2: L-Formylkynurenine => L-Kynurenine. L-Formylkynurenine + H2O <=> Formate + L-Kynurenine (R01959, EC 3.5.1.9). Catalysed by arylformamidase: AFMID (101933108).
Step 3: L-Kynurenine => 3-Hydroxy-L-kynurenine. L-Kynurenine + Oxygen + NADPH + H+ <=> 3-Hydroxy-L-kynurenine + NADP+ + H2O (R01960, EC 1.14.13.9). Catalysed by kynurenine 3-monooxygenase: KMO (101953201).
Step 4: 3-Hydroxy-L-kynurenine => 3-Hydroxyanthranilate. 3-Hydroxy-L-kynurenine + H2O <=> 3-Hydroxyanthranilate + L-Alanine (R02668, EC 3.7.1.3). Catalysed by kynureninase: KYNU (101953078).
Step 5: 3-Hydroxyanthranilate => 2-Amino-3-carboxymuconate semialdehyde. 3-Hydroxyanthranilate + Oxygen <=> 2-Amino-3-carboxymuconate semialdehyde (R02665, EC 1.13.11.6). Catalysed by 3-hydroxyanthranilate 3,4-dioxygenase: HAAO (101945388).
Step 6: 2-Amino-3-carboxymuconate semialdehyde => 2-Aminomuconate semialdehyde. 2-Amino-3-carboxymuconate semialdehyde <=> 2-Aminomuconate semialdehyde + CO2 (R04323, EC 4.1.1.45). Catalysed by aminocarboxymuconate-semialdehyde decarboxylase: ACMSD (101940330).
Step 7: 2-Aminomuconate semialdehyde => 2-Aminomuconate. 2-Aminomuconate semialdehyde + NAD+ + H2O <=> 2-Aminomuconate + H+ + NADH (R03889, EC 1.2.1.32). Catalysed by aminomuconate-semialdehyde dehydrogenase: ALDH8A1 (101937301).

Melatonin biosynthesis, animals, tryptophan => serotonin => melatonin (module M00037, complete in this genome)
Step 1: L-Tryptophan => 5-Hydroxy-L-tryptophan. Tetrahydrobiopterin + L-Tryptophan + Oxygen <=> 5-Hydroxy-L-tryptophan + Dihydrobiopterin + H2O (R01814, EC 1.14.16.4). Catalysed by tryptophan 5-monooxygenase: TPH2 (101933912), TPH1 (101948172).
Step 2: 5-Hydroxy-L-tryptophan => Serotonin. 5-Hydroxy-L-tryptophan <=> Serotonin + CO2 (R02701, EC 4.1.1.28). Catalysed by aromatic-L-amino-acid/L-tryptophan decarboxylase: DDC (101939746).
Step 3: Serotonin => N-Acetylserotonin. Acetyl-CoA + Serotonin <=> CoA + N-Acetylserotonin (R02911, EC 2.3.1.87). Catalysed by arylalkylamine N-acetyltransferase: AANAT (101949766).
Step 4: N-Acetylserotonin => Melatonin. S-Adenosyl-L-methionine + N-Acetylserotonin <=> S-Adenosyl-L-homocysteine + Melatonin (R03130, EC 2.1.1.4). Catalysed by acetylserotonin O-methyltransferase: ASMT (101936567), 101938338.

Further reactions
- L-Tryptophan => Tryptamine. L-Tryptophan <=> Tryptamine + CO2 (R00685, EC 4.1.1.105, 4.1.1.28). Catalysed by aromatic-L-amino-acid/L-tryptophan decarboxylase: DDC.
- 3-Hydroxyanthranilate => Cinnavalininate. 2 3-Hydroxyanthranilate + 4 Oxygen <=> Cinnavalininate + 2 Superoxide + 2 Hydrogen peroxide + 2 H+ (R02670, EC 1.11.1.6). Catalysed by catalase: CAT (101937020).
- Indole-3-acetaldehyde => Indole-3-acetate. Indole-3-acetaldehyde + NAD+ + H2O <=> Indole-3-acetate + NADH + H+ (R02678, EC 1.2.1.3). Catalysed by aldehyde dehydrogenase (NAD+): ALDH3A2 (101940558), ALDH16A1 (101950187), ALDH2 (101952242); aldehyde dehydrogenase family 9 member A1: ALDH9A1 (101934924); aldehyde dehydrogenase family 7 member A1: ALDH7A1 (101937973).
- L-Tryptophan => Indolepyruvate. L-Tryptophan + H2O + Oxygen <=> Indolepyruvate + Ammonia + Hydrogen peroxide (R00677, EC 1.4.3.2). Catalysed by L-amino-acid oxidase: 101935439, 101941085, 101942263, 101942815, 101943090, 101944444.
- L-Formylkynurenine => Formylanthranilate. L-Formylkynurenine + H2O <=> Formylanthranilate + L-Alanine (R03936, EC 3.7.1.3). Catalysed by kynureninase: KYNU.
- Formylanthranilate => Anthranilate. Formylanthranilate + H2O <=> Formate + Anthranilate (R00988, EC 3.5.1.9). Catalysed by arylformamidase: AFMID.
- L-Kynurenine => Anthranilate. L-Kynurenine + H2O <=> Anthranilate + L-Alanine (R00987, EC 3.7.1.3). Catalysed by kynureninase: KYNU.
- L-Kynurenine => 4-(2-Aminophenyl)-2,4-dioxobutanoate. L-Kynurenine + 2-Oxoglutarate <=> 4-(2-Aminophenyl)-2,4-dioxobutanoate + L-Glutamate (R01956, EC 2.6.1.7). Catalysed by kynurenine---oxoglutarate transaminase / cysteine-S-conjugate beta-lyase / glutamine---phenylpyruvate transaminase: KYAT3 (101948590), KYAT1 (101949140); kynurenine/2-aminoadipate aminotransferase: 101933473, AADAT (101949101).
- 3-Hydroxy-L-kynurenine => 4-(2-Amino-3-hydroxyphenyl)-2,4-dioxobutanoate. 3-Hydroxy-L-kynurenine + 2-Oxoglutarate <=> 4-(2-Amino-3-hydroxyphenyl)-2,4-dioxobutanoate + L-Glutamate (R04171, EC 2.6.1.7). Catalysed by kynurenine---oxoglutarate transaminase / cysteine-S-conjugate beta-lyase / glutamine---phenylpyruvate transaminase: KYAT3, KYAT1; kynurenine/2-aminoadipate aminotransferase: 101933473, AADAT.
- 3-Hydroxykynurenamine => 4,8-Dihydroxyquinoline. 3-Hydroxykynurenamine + Oxygen <=> 4,8-Dihydroxyquinoline + Ammonia + Hydrogen peroxide (R04907, EC 1.4.3.4). Catalysed by monoamine oxidase: 101932805, 101933084.
- 2-Oxoadipate => Glutaryl-CoA. 2-Oxoadipate + CoA + NAD+ <=> Glutaryl-CoA + CO2 + NADH + H+ (R01933, EC 1.2.1.-). Catalysed by dihydrolipoyl dehydrogenase: DLD (101942826); 2-oxoglutarate dehydrogenase E2 component (dihydrolipoamide succinyltransferase): DLST (101934068); 2-oxoadipate dehydrogenase E1 component: DHTKD1 (101940398).
- Glutaryl-CoA => Crotonoyl-CoA. Glutaryl-CoA + Electron-transferring flavoprotein <=> Crotonoyl-CoA + Reduced electron-transferring flavoprotein + CO2 (R02488, EC 1.3.8.6). Catalysed by glutaryl-CoA dehydrogenase: GCDH (101938596).
- Crotonoyl-CoA => (S)-3-Hydroxybutanoyl-CoA. (S)-3-Hydroxybutanoyl-CoA <=> Crotonoyl-CoA + H2O (R03026, EC 4.2.1.17). Catalysed by enoyl-CoA hydratase: ECHS1 (101934752); enoyl-CoA hydratase / 3-hydroxyacyl-CoA dehydrogenase / 3,2-trans-enoyl-CoA isomerase: EHHADH (101941626); enoyl-CoA hydratase / long-chain 3-hydroxyacyl-CoA dehydrogenase: HADHA (101942783).
- (S)-3-Hydroxybutanoyl-CoA => Acetoacetyl-CoA. (S)-3-Hydroxybutanoyl-CoA + NAD+ <=> Acetoacetyl-CoA + NADH + H+ (R01975, EC 1.1.1.35). Catalysed by 3-hydroxyacyl-CoA dehydrogenase: HADH (101953292); enoyl-CoA hydratase / 3-hydroxyacyl-CoA dehydrogenase / 3,2-trans-enoyl-CoA isomerase: EHHADH.
- Acetoacetyl-CoA => Acetyl-CoA. 2 Acetyl-CoA <=> CoA + Acetoacetyl-CoA (R00238, EC 2.3.1.9). Catalysed by acetyl-CoA C-acetyltransferase: ACAT1 (101940997), ACAT2 (101943329).
- 5-Hydroxy-L-tryptophan => 5-Hydroxy-N-formylkynurenine. 5-Hydroxy-L-tryptophan + Oxygen <=> 5-Hydroxy-N-formylkynurenine (R02702, EC 1.13.11.52). Catalysed by indoleamine 2,3-dioxygenase: 101943268, 101943538.
- 5-Hydroxy-N-formylkynurenine => 5-Hydroxykynurenine. 5-Hydroxy-N-formylkynurenine + H2O <=> 5-Hydroxykynurenine + Formate (R04911, EC 3.5.1.9). Catalysed by arylformamidase: AFMID.
- 5-Hydroxykynurenine => 5-Hydroxykynurenamine. 5-Hydroxykynurenamine + CO2 <=> 5-Hydroxykynurenine (R04909, EC 4.1.1.28). Catalysed by aromatic-L-amino-acid/L-tryptophan decarboxylase: DDC.
- 5-Hydroxykynurenamine => 4,6-Dihydroxyquinoline. 5-Hydroxykynurenamine + H2O + Oxygen <=> 4,6-Dihydroxyquinoline + Ammonia + Hydrogen peroxide + H2O (R04908, EC 1.4.3.4). Catalysed by monoamine oxidase: 101932805, 101933084.
- Serotonin => 5-Hydroxyindoleacetaldehyde. Serotonin + H2O + Oxygen <=> 5-Hydroxyindoleacetaldehyde + Ammonia + Hydrogen peroxide (R02908, EC 1.4.3.4). Catalysed by monoamine oxidase: 101932805, 101933084.
- 5-Hydroxyindoleacetaldehyde => 5-Hydroxyindoleacetate. 5-Hydroxyindoleacetaldehyde + NAD+ + H2O <=> 5-Hydroxyindoleacetate + H+ + NADH (R04903, EC 1.2.1.3). Catalysed by aldehyde dehydrogenase (NAD+): ALDH3A2, ALDH16A1, ALDH2; aldehyde dehydrogenase family 9 member A1: ALDH9A1; aldehyde dehydrogenase family 7 member A1: ALDH7A1.
- 5-Hydroxyindoleacetate => 5-Methoxyindoleacetate. S-Adenosyl-L-methionine + 5-Hydroxyindoleacetate <=> S-Adenosyl-L-homocysteine + 5-Methoxyindoleacetate (R04905, EC 2.1.1.4). Catalysed by acetylserotonin O-methyltransferase: ASMT, 101938338.
- 5-Hydroxyindoleacetaldehyde => 5-Hydroxyindoleacetate. 5-Hydroxyindoleacetaldehyde + Oxygen + H2O <=> 5-Hydroxyindoleacetate + Hydrogen peroxide (R04904, EC 1.2.3.1). Catalysed by aldehyde oxidase: 101949109, AOX1 (101949373).
- Serotonin => Formyl-5-hydroxykynurenamine. Serotonin + Oxygen <=> Formyl-5-hydroxykynurenamine (R02909, EC 1.13.11.52). Catalysed by indoleamine 2,3-dioxygenase: 101943268, 101943538.
- Melatonin => Formyl-N-acetyl-5-methoxykynurenamine. Melatonin + Oxygen <=> Formyl-N-acetyl-5-methoxykynurenamine (R03628, EC 1.13.11.52). Catalysed by indoleamine 2,3-dioxygenase: 101943268, 101943538.
- Melatonin => 6-Hydroxymelatonin. Melatonin + [Reduced NADPH---hemoprotein reductase] + Oxygen <=> 6-Hydroxymelatonin + [Oxidized NADPH---hemoprotein reductase] + H2O (R03629, EC 1.14.14.1). Catalysed by cytochrome P450 family 1 subfamily B1: 101941680.
- Tryptamine => Indole-3-acetaldehyde. Tryptamine + H2O + Oxygen <=> Indole-3-acetaldehyde + Ammonia + Hydrogen peroxide (R02173, EC 1.4.3.22, 1.4.3.4). Catalysed by monoamine oxidase: 101932805, 101933084; diamine oxidase: AOC1 (101932586).

Modules complete in this genome
- Melatonin biosynthesis, animals, tryptophan => serotonin => melatonin (M00037)
- Tryptophan metabolism, tryptophan => kynurenine => 2-aminomuconate (M00038)
- NAD biosynthesis, tryptophan => quinolinate => NAD (M00912)
